Asparagine biosynthesis in Jatrophihabitans telluris N237

Genome GCF_023516435.1 (Actinomycetota); 1 of 2 orthologous groups present.

- AsnB, Asparagine synthetase B (glutamine-hydrolyzing) (COG0367; EC 6.3.5.4): M6D93_RS13215 (WP_249769745.1, 633 aa)
Not found in this genome: AsnA (COG2502)
